Nitrogen metabolism - Corynebacterium marinum
KEGG pathway cmq00910
Organism: Corynebacterium marinum (Prokaryotes > Bacteria > Actinomycetota > Corynebacterium)
Genes are placed on KEGG's reference pathway by orthology. The organism may not use every step.
Class: Metabolism > Energy metabolism

Denitrification, nitrate => nitrogen (module M00529, partly present)
1. Nitrate <=> Nitrite. Nitrite + Acceptor + H2O <=> Nitrate + Reduced acceptor (R00798, EC 1.7.99.-). Catalysed by nitrate reductase / nitrite oxidoreductase, alpha subunit: narG (B840_04970); nitrate reductase / nitrite oxidoreductase, beta subunit: narH (B840_04965); nitrate reductase gamma subunit: B840_04955.
2. Nitrite => Nitric oxide. Nitric oxide + H2O + Ferricytochrome c <=> Nitrite + Ferrocytochrome c + H+ (R00783, EC 1.7.2.1). Catalysed by nitrite reductase (NO-forming): B840_05005. Alternatively: Nitric oxide + H2O + Oxidized azurin <=> Nitrite + Reduced azurin + H+ (R00785, EC 1.7.2.1). Catalysed by nitrite reductase (NO-forming): B840_05005.
3. Nitric oxide => Nitrous oxide. Reaction R00294. No gene is listed for this step.
4. Nitrous oxide => Nitrogen. Reaction R02804. No gene is listed for this step.

Further reactions
Nitrate => Nitrite. Nitrate + Hydroquinone <=> Nitrite + Quinone + H2O (R09497, EC 1.7.5.1). Catalysed by nitrate reductase / nitrite oxidoreductase, alpha subunit: narG; nitrate reductase / nitrite oxidoreductase, beta subunit: narH; nitrate reductase gamma subunit: B840_04955.
Ammonia => L-Glutamine. ATP + L-Glutamate + Ammonia <=> ADP + Orthophosphate + L-Glutamine (R00253, EC 6.3.1.2). Catalysed by glutamine synthetase: glnA1 (B840_08585), glnA2 (B840_08630), glnA3 (B840_08710).
L-Glutamate <=> Ammonia. L-Glutamate + NADP+ + H2O <=> 2-Oxoglutarate + Ammonia + NADPH + H+ (R00248, EC 1.4.1.13, 1.4.1.4). Catalysed by glutamate dehydrogenase (NADP+): gdh (B840_08015); glutamate synthase (NADPH) large chain: gltB (B840_00750); glutamate synthase (NADPH) small chain: gltD (B840_00755).
L-Glutamine => L-Glutamate. 2 L-Glutamate + NADP+ <=> L-Glutamine + 2-Oxoglutarate + NADPH + H+ (R00114, EC 1.4.1.13). Catalysed by glutamate synthase (NADPH) large chain: gltB; glutamate synthase (NADPH) small chain: gltD.
CO2 => HCO3-. HCO3- + H+ <=> CO2 + H2O (R10092, EC 4.2.1.1). Catalysed by carbonic anhydrase: B840_10850.
2-Nitropropane => Nitrite. Ethylnitronate + Oxygen + Reduced FMN <=> Acetaldehyde + Nitrite + FMN + H2O (R00025, EC 1.13.12.16). Catalysed by nitronate monooxygenase: B840_03655.

Other genes on the map
narK (B840_04975): nitrite extrusion protein NarK [K02575]
B840_05345: nitrate transport protein [K15576]
nrtB (B840_05340): nitrate ABC superfamily ATP binding cassette transporter, permease protein [K15577]
B840_05335: Putative ATP-binding protein [K15578; EC 7.3.2.4]
